Histidine biosynthesis in Chloroflexus aggregans DSM 9485

Genome GCF_000021945.1 (Chloroflexota); 10 of 11 orthologous groups present.

- PrsA, Phosphoribosylpyrophosphate synthetase (COG0462; EC 2.7.6.1): CAGG_RS03850 (WP_012616068.1, 332 aa), CAGG_RS07265 (WP_015940231.1, 312 aa)
  D-ribose 5-phosphate + ATP = 5-phospho-alpha-D-ribose 1-diphosphate + AMP + H(+)
- HisG, ATP phosphoribosyltransferase (COG0040; EC 2.4.2.17): CAGG_RS10855 (WP_015940926.1, 337 aa)
  1-(5-phospho-beta-D-ribosyl)-ATP + diphosphate = 5-phospho-alpha-D-ribose 1-diphosphate + ATP
- HisI2, Phosphoribosyl-ATP pyrophosphohydrolase (COG0140; EC 3.6.1.31): CAGG_RS13350 (WP_015941401.1, 205 aa)
  1-(5-phospho-beta-D-ribosyl)-ATP + H2O = 1-(5-phospho-beta-D-ribosyl)-5'-AMP + diphosphate + H(+)
- HisI1, Phosphoribosyl-AMP cyclohydrolase (COG0139; EC 3.5.4.19): CAGG_RS13350 (WP_015941401.1, 205 aa)
  1-(5-phospho-beta-D-ribosyl)-5'-AMP + H2O = 1-(5-phospho-beta-D-ribosyl)-5-[(5-phospho-beta-D-ribosylamino)methylideneamino]imidazole-4-carboxamide
- HisA, Phosphoribosylformimino-5-aminoimidazole carboxamide ribonucleotide (ProFAR) isomerase (COG0106; EC 5.3.1.16): CAGG_RS17830 (WP_015942271.1, 241 aa)
  1-(5-phospho-beta-D-ribosyl)-5-[(5-phospho-beta-D-ribosylamino)methylideneamino]imidazole-4-carboxamide = 5-[(5-phospho-1-deoxy-D-ribulos-1-ylimino)methylamino]-1-(5-phospho-beta-D-ribosyl)imidazole-4-carboxamide
- HisF, Imidazole glycerol-phosphate, synthase subunit (COG0107; EC 4.3.2.10): CAGG_RS09350 (WP_015940640.1, 270 aa)
  5-[(5-phospho-1-deoxy-D-ribulos-1-ylimino)methylamino]-1-(5-phospho-beta-D-ribosyl)imidazole-4-carboxamide + L-glutamine = D-erythro-1-(imidazol-4-yl)glycerol 3-phosphate + 5-amino-1-(5-phospho-beta-D-ribosyl)imidazole-4-carboxamide + L-glutamate + H(+)
- HisH, Imidazole glycerol-phosphate synthase, glutamine amidotransferase subunit (COG0118; EC 4.3.2.10): CAGG_RS17835 (WP_015942272.1, 211 aa)
  5-[(5-phospho-1-deoxy-D-ribulos-1-ylimino)methylamino]-1-(5-phospho-beta-D-ribosyl)imidazole-4-carboxamide + L-glutamine = D-erythro-1-(imidazol-4-yl)glycerol 3-phosphate + 5-amino-1-(5-phospho-beta-D-ribosyl)imidazole-4-carboxamide + L-glutamate + H(+)
- HisB2, Imidazole glycerol-phosphate dehydratase (COG0131; EC 4.2.1.19): CAGG_RS12860 (WP_015941311.1, 205 aa)
  D-erythro-1-(imidazol-4-yl)glycerol 3-phosphate = 3-(imidazol-4-yl)-2-oxopropyl phosphate + H2O
- HisB1/GmhB, Histidinol phosphatase, HAD superfamily (COG0241; EC 3.1.3.15): CAGG_RS03905 (WP_012616079.1, 202 aa)
  L-histidinol phosphate + H2O = L-histidinol + phosphate
- HisD, Histidinol dehydrogenase (COG0141; EC 1.1.1.23): CAGG_RS04625 (WP_012616218.1, 435 aa)
  L-histidinol + 2 NAD(+) + H2O = L-histidine + 2 NADH + 3 H(+)
Not found in this genome: HIS2 (COG1387)
